Organism: Allorhizobium ampelinum S4, genome GCF_000016285.1 (Alphaproteobacteria); 10 of 11 orthologous groups of one pathway present.

- PrsA, Phosphoribosylpyrophosphate synthetase (COG0462; EC 2.7.6.1): AVI_RS12535 (WP_015916696.1, 310 aa)
  D-ribose 5-phosphate + ATP = 5-phospho-alpha-D-ribose 1-diphosphate + AMP + H(+)
- HisG, ATP phosphoribosyltransferase (COG0040; EC 2.4.2.17): AVI_RS20725 (WP_012654099.1, 230 aa)
  1-(5-phospho-beta-D-ribosyl)-ATP + diphosphate = 5-phospho-alpha-D-ribose 1-diphosphate + ATP
- HisI2, Phosphoribosyl-ATP pyrophosphohydrolase (COG0140; EC 3.6.1.31): AVI_RS00175 (WP_012654530.1, 104 aa)
  1-(5-phospho-beta-D-ribosyl)-ATP + H2O = 1-(5-phospho-beta-D-ribosyl)-5'-AMP + diphosphate + H(+)
- HisI1, Phosphoribosyl-AMP cyclohydrolase (COG0139; EC 3.5.4.19): AVI_RS08615 (WP_015915999.1, 152 aa)
  1-(5-phospho-beta-D-ribosyl)-5'-AMP + H2O = 1-(5-phospho-beta-D-ribosyl)-5-[(5-phospho-beta-D-ribosylamino)methylideneamino]imidazole-4-carboxamide
- HisA, Phosphoribosylformimino-5-aminoimidazole carboxamide ribonucleotide (ProFAR) isomerase (COG0106; EC 5.3.1.16): AVI_RS00165 (WP_012654528.1, 244 aa)
  1-(5-phospho-beta-D-ribosyl)-5-[(5-phospho-beta-D-ribosylamino)methylideneamino]imidazole-4-carboxamide = 5-[(5-phospho-1-deoxy-D-ribulos-1-ylimino)methylamino]-1-(5-phospho-beta-D-ribosyl)imidazole-4-carboxamide
- HisF, Imidazole glycerol-phosphate, synthase subunit (COG0107; EC 4.3.2.10): AVI_RS00170 (WP_012654529.1, 264 aa)
  5-[(5-phospho-1-deoxy-D-ribulos-1-ylimino)methylamino]-1-(5-phospho-beta-D-ribosyl)imidazole-4-carboxamide + L-glutamine = D-erythro-1-(imidazol-4-yl)glycerol 3-phosphate + 5-amino-1-(5-phospho-beta-D-ribosyl)imidazole-4-carboxamide + L-glutamate + H(+)
- HisH, Imidazole glycerol-phosphate synthase, glutamine amidotransferase subunit (COG0118; EC 4.3.2.10): AVI_RS00160 (WP_012654527.1, 216 aa)
  5-[(5-phospho-1-deoxy-D-ribulos-1-ylimino)methylamino]-1-(5-phospho-beta-D-ribosyl)imidazole-4-carboxamide + L-glutamine = D-erythro-1-(imidazol-4-yl)glycerol 3-phosphate + 5-amino-1-(5-phospho-beta-D-ribosyl)imidazole-4-carboxamide + L-glutamate + H(+)
- HisB2, Imidazole glycerol-phosphate dehydratase (COG0131; EC 4.2.1.19): AVI_RS00155 (WP_012654526.1, 198 aa)
  D-erythro-1-(imidazol-4-yl)glycerol 3-phosphate = 3-(imidazol-4-yl)-2-oxopropyl phosphate + H2O
- HIS2, Histidinol phosphatase, PHP family (COG1387; EC 3.1.3.15): AVI_RS28050 (WP_015918632.1, 291 aa)
  L-histidinol phosphate + H2O = L-histidinol + phosphate
- HisD, Histidinol dehydrogenase (COG0141; EC 1.1.1.23): AVI_RS02590 (WP_015914885.1, 432 aa)
  L-histidinol + 2 NAD(+) + H2O = L-histidine + 2 NADH + 3 H(+)
Not found in this genome: HisB1/GmhB (COG0241)

Pathway or system: Histidine biosynthesis.
